Organism: Romboutsia weinsteinii. Proteins placed by automatic annotation (unreviewed entries).

Sub-pathway: phenylpyruvate from prephenate
Step 1 of 1: prephenate dehydratase (EC 4.2.1.51). Genes: CHL78_016800 (A0A371IYZ8), CHL78_010190 (A0A371J3A6)
  prephenate + H(+) = 3-phenylpyruvate + CO2 + H2O [RHEA:21648]

Pathway: L-phenylalanine biosynthesis (amino-acid biosynthesis) in Romboutsia weinsteinii.
